AGORA2 Clostridium acetobutylicum ATCC 824: Citric acid cycle
Organism: Clostridium acetobutylicum ATCC 824
16 reactions and 13 genes.

1. ATP-Citrate Lyase, EC 2.3.3.8, 4.1.3.6
   ATP + Citrate + CoA → Acetyl-CoA + ADP + Oxaloacetate + phosphate  (cytosol)
   Genes: g.602.peg.1242 or g.602.peg.1018

2. Malate Dehydrogenase, EC 1.1.1.299, 1.1.1.37
   L-malate + NAD+ ⇌ H+ + NADH + Oxaloacetate  (cytosol)

3. ITP oxaloacetate carboxy lyase adding ITP phosphoenolpyruvate forming, irreversible
   ITP(3-) + Oxaloacetate → CO2 + IDP(3-) + Phosphoenolpyruvate  (cytosol)
   Genes: g.602.peg.1424

4. phosphoenolpyruvate carboxykinase, EC 4.1.1.49
   ATP + Oxaloacetate → ADP + CO2 + Phosphoenolpyruvate  (cytosol)
   Genes: 272562.8.1184_20.peg

5. aconitase (half-reaction A, Citrate hydro-lyase), EC 4.2.1.3
   Citrate ⇌ cis-Aconitate + H2O  (cytosol)
   Genes: g.602.peg.482 and unknown gene

6. aconitase (half-reaction B, Isocitrate hydro-lyase), EC 4.2.1.3
   cis-Aconitate + H2O ⇌ Isocitrate  (cytosol)
   Genes: g.602.peg.482 and unknown gene

7. isocitrate dehydrogenase NAD, EC 1.1.1.41
   Isocitrate + NAD+ ⇌ 2-Oxoglutarate + CO2 + NADH  (cytosol)
   Genes: 272562.8.1181_8.peg

8. 2-oxoglutarate synthase (irreversible)
   CO2 + Reduced ferredoxin + Succinyl-CoA → 2-Oxoglutarate + CoA + Oxidized ferredoxin + H+  (cytosol)
   Genes: 272562.1.peg.2601 or 272562.1.peg.2602

9. succinate dehyrdogenase, EC 1.3.99.1
   FADH2 + Ubiquinone-8 ⇌ FAD + Ubiquinol-8  (cytosol)

10. fumarate reductase, EC 1.3.99.1
   Fumarate + Menaquinol 8 → Menaquinone 8 + Succinate  (cytosol)

11. succinate dehydrogenase, EC 1.3.5.2
   FAD + Succinate ⇌ FADH2 + Fumarate  (cytosol)
   Genes: g.602.peg.2559

12. fumarate reductase, EC 1.3.99.1
   2-Demethylmenaquinol 8 + Fumarate → 2-Demethylmenaquinone 8 + Succinate  (cytosol)

13. succinate dehydrogenase (irreversible), EC 1.3.5.2
   Ubiquinone-8 + Succinate → Fumarate + Ubiquinol-8  (cytosol)

14. fumarate reductase, EC 1.3.99.1
   Fumarate + Ubiquinol-8 → Ubiquinone-8 + Succinate  (cytosol)

15. Fumarase, EC 4.2.1.2
   Fumarate + H2O ⇌ L-malate  (cytosol)
   Genes: 272562.8.1856_36.peg or 272562.8.460_36.peg

16. malic enzyme (NAD), EC 1.1.1.38
   L-malate + NAD+ → CO2 + NADH + Pyruvate  (cytosol)
   Genes: g.602.peg.52 or g.602.peg.29

Genes: g.602.peg.1242, g.602.peg.1018, g.602.peg.482, 272562.8.1856_36.peg, 272562.8.460_36.peg, 272562.8.1181_8.peg, g.602.peg.52, g.602.peg.29, g.602.peg.1424, 272562.1.peg.2601, 272562.1.peg.2602, 272562.8.1184_20.peg, g.602.peg.2559